Organism: Kalanchoe fedtschenkoi
Source: KfedtschenkoiCyc enzyme list, placed on PMN pathways by enzyme name (computationally predicted pathway/genome database)

Steps:
1. protoheme + 3 dioxygen + 6 reduced ferredoxin [iron-sulfur] cluster + 8 H+ => biliverdin-IX-α + Fe2+ + carbon monoxide + 6 oxidized ferredoxin [iron-sulfur] cluster + 3 H2O (EC 1.14.15.20)
   enzyme: heme oxygenase, encoded by Kaladp0872s0026, Kaladp0054s0082, Kaladp0033s0091, Kaladp0152s0014
2. biliverdin-IX-α + 2 reduced ferredoxin [iron-sulfur] cluster + 2 H+ => (3Z)-phytochromobilin + 2 oxidized ferredoxin [iron-sulfur] cluster (EC 1.3.7.4)
   enzyme: phytochromobilin:ferredoxin oxidoreductase, encoded by Kaladp0037s0292
3. (3Z)-phytochromobilin => (3E)-phytochromobilin (EC 5.2.1)
   no enzyme is linked to this step in the database

Genes (5): Kaladp0872s0026, Kaladp0054s0082, Kaladp0033s0091, Kaladp0152s0014, Kaladp0037s0292

Pathway name: phytochromobilin biosynthesis

Identifier: PWY-7170
Pathway class: Cofactor, Carrier, and Vitamin Biosynthesis
Linked pathways: protoheme -> heme b biosynthesis I (aerobic)
Evidence in the reference record: experimental
References: PMID 16428602

Summary (from the reference record of this pathway):
Phytochromes are photoreceptors that respond to red and far-red light in photosynthetic organisms. Phytochromes are dimeric proteins with each monomer covalently attached with a bilin chromophore [PMID 16387836, 20534495]. The plant bilin chromophore (3E)-phytochromobilin is synthesized from heme in the chloroplast. The assembly of phytochrome occurs in the cytoplasm. The committed step in phytochromobilin biosynthesis is catalyzed by heme oxygenase (HO). Although HOs with other regiospecificities were known from bacteria and insects, the Arabidopsis HOs were shown to only produce biliverdin (BV) IXalpha isomer from heme [PMID 19860740]. BV is subsequently reduced in plants to (3Z)- and (3E)-phytochromobilin [PMID 7744741]. It's not clear whether the isomerization of (3Z) to (3E)-phytochromobilin is enzyme catalyzed or spontaneous. Different BV reductases with unique double bond specificities found in different organisms divert BV to distinct end products, such as bilirubin in mammals, phycocyanobilin and phycoerythrobilin in cyanobacteria and red algae, and phytochromobilin in plants and green algae [PMID 11283349].
